One subsystem of EMBL GEMs Chishuiella changwenlii DSM 27989, a genome-scale metabolic model of Chishuiella changwenlii DSM 27989: 4 reactions and 3 genes.
The model file names no subsystems; reactions are grouped by the subsystem or pathway that their identifiers have in BiGG, VMH, KEGG or MetaCyc, so a group may be only a fragment of its pathway.

- DCMP + H+ + H2O ⇌ DUMP + Ammonium in the cytosol. DCMP deaminase (EC 3.5.4.12), encoded by WP_072930814.1.
- Cytidine + ITP → CMP + H+ + IDP in the cytosol. ITP:cytidine 5'-phosphotransferase (EC 2.7.1.48), encoded by WP_083580403.1.
- H+ + IDP + Phosphoenolpyruvate → ITP + Pyruvate in the cytosol. Pyruvate kinase(5) (EC 2.7.1.40), encoded by WP_072932811.1.
- ITP + Uridine → H+ + IDP + UMP in the cytosol. Uridine kinase (ITP:Uridine) (EC 2.7.1.48), encoded by WP_083580403.1.

Genes: WP_072930814.1, WP_083580403.1, WP_072932811.1

Subsystem: Pyrimidine metabolism